Organism: Bipolaris zeicola 26-R-13. Proteins placed by automatic annotation (unreviewed entries).

Member: lycopene beta-cyclase (EC 5.5.1.19); 15-cis-phytoene synthase (EC 2.5.1.32). Genes: COCCADRAFT_96894 (W6Y640)
  gamma-carotene = all-trans-beta-carotene [RHEA:32239]
  all-trans-lycopene = gamma-carotene [RHEA:32219]
  2 (2E,6E,10E)-geranylgeranyl diphosphate = 15-cis-phytoene + 2 diphosphate [RHEA:34475]

Pathway: beta-carotene biosynthesis (carotenoid biosynthesis) in Bipolaris zeicola 26-R-13.
